Cell cycle organisation > mitosis and meiosis > meiotic recombination > meiotic crossover > FANCM-MHF DNA remodeling complex > DNA translocase component FANCM
Aquilegia oxysepala, MapMan bin assignment (PLAZA 5.0)

Identifier: 13.3.5.5.4.1
Parent bin: Cell cycle organisation > mitosis and meiosis > meiotic recombination > meiotic crossover > FANCM-MHF DNA remodeling complex

Genes assigned to this bin (2):
- Aqoxy4G02416
- Aqoxy6G00145
